N-acetylmuramate degradation in Neosynechococcus sphagnicola sy1

Class: Amino-sugar metabolism. Proteins placed by automatic annotation (unreviewed entries).

Member: N-acetylmuramic acid 6-phosphate etherase (EC 4.2.1.126). Genes: murQ (DO97_18305, A0A098TMH4)
  N-acetyl-D-muramate 6-phosphate + H2O = N-acetyl-D-glucosamine 6-phosphate + (R)-lactate [RHEA:26410]
